# Toll and Imd signaling pathway - Austrofundulus limnaeus (annual killifish)
KEGG pathway alim04624
Organism: Austrofundulus limnaeus (annual killifish) (Eukaryotes > Animals > Fishes > other Teleostei)
Genes are placed on KEGG's reference pathway by orthology. The organism may not use every step.
Class: Organismal Systems > Immune system

Interactions and regulation (reference wiring, genes placed by orthology)
  Key: -> activation, -| inhibition, => induced expression, =| repressed expression, --- binding, -+- dissociation, ..> indirect effect, -/- lost interaction, ... state change.
  irak4 --- myd88; 106511233 [IRAK1]
  106511233 [IRAK1] -> nfkbiaa/106511025 [NFKBIA] (phosphorylation)
  nfkbiaa/106511025 [NFKBIA] --- rel
  fbxw11a -> nfkbiaa/106511025 [NFKBIA] (ubiquitination)
  duox -> Hydrogen peroxide
  mapk14b group (mapk14b, mapk13, mapk12a, mapk14a, mapk12b, mapk11, zgc:171775) -> atf2 (phosphorylation)
  ube2d4 group (ube2d4, ube2d3, 106512880 [UBE2D], 106530287 [UBE2D], 106536475 [UBE2D]) --- ube2v2/106519068 [UBE2V]/106536681 [UBE2V]; birc2
  ube2v2/106519068 [UBE2V]/106536681 [UBE2V] --- ube2na/ube2nb
  birc2 --- ube2na/ube2nb
  birc2 --- casp10/casp8/106512618 [CASP8] (ubiquitination)
  casp10/casp8/106512618 [CASP8] --- fadd
  map3k7/106519963 [MAP3K7] -> map2k7 (phosphorylation)
  map3k7/106519963 [MAP3K7] --- tab2
  map2k7 -> mapk10/mapk9/mapk8a (phosphorylation)
  ikbkb -> nfkb1 (phosphorylation)
  faf1 -| nfkb1

Genes
  pglyrp2 (106515288): peptidoglycan recognition protein [K01446]
  pglyrp6 (106517838): peptidoglycan recognition protein [K01446]
  pglyrp5 (106522152): peptidoglycan recognition protein [K01446]
  fadd (106526561): FAS-associated death domain protein [K02373]
  nfkb1 (106536450): nuclear factor NF-kappa-B p105 subunit-like [K02580]
  fbxw11a (106517031): F-box/WD repeat-containing protein 11 isoform X1 [K03362]
  106512618: caspase-8-like [K04398; EC 3.4.22.61]
  casp10 (106512902): caspase-8-like [K04398; EC 3.4.22.61]
  casp8 (106517939): caspase-8-like [K04398; EC 3.4.22.61]
  tab2 (106537013): TGF-beta-activated kinase 1 and MAP3K7-binding protein 2 [K04404]
  106519963: mitogen-activated protein kinase kinase kinase 7-like [K04427; EC 2.7.11.25]
  map3k7 (106535535): mitogen-activated protein kinase kinase kinase 7 isoform X1 [K04427; EC 2.7.11.25]
  map3k4 (106518124): mitogen-activated protein kinase kinase kinase 4 isoform X1 [K04428; EC 2.7.11.25]
  map2k7 (106515295): dual specificity mitogen-activated protein kinase kinase 7 isoform X1 [K04431; EC 2.7.12.2]
  mapk10 (106516220): mitogen-activated protein kinase 10 isoform X1 [K04440; EC 2.7.11.24]
  mapk9 (106517558): mitogen-activated protein kinase 9-like isoform X1 [K04440; EC 2.7.11.24]
  mapk8a (106524736): mitogen-activated protein kinase 8 [K04440; EC 2.7.11.24]
  mapk14b (106513331): mitogen-activated protein kinase 14B isoform X1 [K04441; EC 2.7.11.24]
  mapk13 (106518909): mitogen-activated protein kinase 13-like [K04441; EC 2.7.11.24]
  mapk12a (106523196): mitogen-activated protein kinase 12-like [K04441; EC 2.7.11.24]
  mapk14a (106525512): mitogen-activated protein kinase 14B-like isoform X1 [K04441; EC 2.7.11.24]
  zgc:171775 (106525575): mitogen-activated protein kinase 12-like [K04441; EC 2.7.11.24]
  mapk12b (106531213): mitogen-activated protein kinase 12-like [K04441; EC 2.7.11.24]
  mapk11 (106531214): mitogen-activated protein kinase 11-like [K04441; EC 2.7.11.24]
  jun (106521291): transcription factor AP-1 [K04448]
  106534447: transcription factor AP-1-like [K04448]
  atf2 (106512883): cyclic AMP-dependent transcription factor ATF-2 [K04450]
  myd88 (106513380): myeloid differentiation primary response protein MyD88 [K04729]
  106511233: interleukin-1 receptor-associated kinase 1-like [K04730; EC 2.7.11.1]
  irak4 (106526262): interleukin-1 receptor-associated kinase 4 [K04733; EC 2.7.11.1]
  106511025: NF-kappa-B inhibitor alpha-like [K04734]
  nfkbiaa (106526335): NF-kappa-B inhibitor alpha-like [K04734]
  106512880: ubiquitin-conjugating enzyme E2 D4-like [K06689; EC 2.3.2.23]
  ube2d4 (106520144): ubiquitin-conjugating enzyme E2 D4 [K06689; EC 2.3.2.23]
  ube2d3 (106524292): ubiquitin-conjugating enzyme E2 D3 isoform X1 [K06689; EC 2.3.2.23]
  106530287: ubiquitin-conjugating enzyme E2 2-like [K06689; EC 2.3.2.23]
  106536475: ubiquitin-conjugating enzyme E2 D2 [K06689; EC 2.3.2.23]
  ikbkb (106536414): inhibitor of nuclear factor kappa-B kinase subunit beta [K07209; EC 2.7.11.10]
  rel (106535473): proto-oncogene c-Rel-like [K09254]
  ank2b (106523891): ankyrin-2-like isoform X1 [K09255]
  ank2a (106531118): ankyrin-3-like [K09255]
  ube2na (106515610): ubiquitin-conjugating enzyme E2 N [K10580; EC 2.3.2.23]
  ube2nb (106521775): ubiquitin-conjugating enzyme E2 N-like [K10580; EC 2.3.2.23]
  106519068: ubiquitin-conjugating enzyme E2 variant 1-like [K10704]
  ube2v2 (106533669): ubiquitin-conjugating enzyme E2 variant 2 [K10704]
  106536681: ubiquitin-conjugating enzyme E2 variant 1-like [K10704]
  duox (106526813): dual oxidase 1 [K13411; EC 1.6.3.1, 1.11.1.-]
  birc2 (106514085): baculoviral IAP repeat-containing protein 2 isoform X1 [K16060]
  faf1 (106532650): FAS-associated factor 1 [K20703]
